A KEGG organism pathway
Organism: Zeus faber (John dory) (Eukaryotes > Animals > Fishes > Zeiformes)
Projected from a reference pathway through KEGG orthologs, so not all of it need apply to this organism.
Only part of this genome's gene assignments is listed here.

## Genes
- LOC307229945 (307229945): histone deacetylase 1/2 [K06067; EC 3.5.1.98]
- LOC307239513 (307239513): histone deacetylase 1/2 [K06067; EC 3.5.1.98]
- trrap (307245459): transformation/transcription domain-associated protein [K08874]
- kat5b (307240061): histone acetyltransferase HTATIP [K11304; EC 2.3.1.48]
- smarcc2 (307230859): SWI/SNF-related matrix-associated actin-dependent regulator of chromatin subfamily C [K11649]
- smarcc1a (307233991): SWI/SNF-related matrix-associated actin-dependent regulator of chromatin subfamily C [K11649]
- smarcc1b (307237165): SWI/SNF-related matrix-associated actin-dependent regulator of chromatin subfamily C [K11649]

This pathway is ATP-dependent chromatin remodeling - Zeus faber (John dory).
KEGG pathway zfa03082
Class: Genetic Information Processing > Chromosome
